Coenzyme metabolism > phylloquinone biosynthesis > salvage phytyl-diphosphate biosynthesis
Secale cereale, MapMan bin assignment (PLAZA 5.0)

Identifier: 7.14.1
Parent bin: Coenzyme metabolism > phylloquinone biosynthesis
Child terms with annotated genes: Coenzyme metabolism > phylloquinone biosynthesis > salvage phytyl-diphosphate biosynthesis > phytyl-phosphate kinase (VTE6) (1)

Coenzyme metabolism > phylloquinone biosynthesis > salvage phytyl-diphosphate biosynthesis > phytyl-phosphate kinase (VTE6) (1):
GWHGASIY015901
